Urate degradation in Streptomyces scopuliridis RB72

Class: Purine metabolism. Proteins placed by automatic annotation (unreviewed entries).

Sub-pathway: (S)-allantoin from urate
Step 1 of 3: factor independent urate hydroxylase (EC 1.7.3.3). Genes: Y717_34460 (A0A2T7SSE3)
  urate + O2 + H2O = 5-hydroxyisourate + H2O2 [RHEA:21368]
